Organism: Mycoplana dimorpha. Proteins placed by automatic annotation (unreviewed entries).

Sub-pathway: phenylpyruvate from prephenate
Step 1 of 1: prephenate dehydratase (EC 4.2.1.51). Genes: C7449_102228 (A0A2T5BEH2)
  prephenate + H(+) = 3-phenylpyruvate + CO2 + H2O [RHEA:21648]

Pathway: L-phenylalanine biosynthesis (amino-acid biosynthesis) in Mycoplana dimorpha.
